One subsystem of AGORA2 Corynebacterium mastitidis DSM 44356, a genome-scale metabolic model of Corynebacterium mastitidis DSM 44356, version 2.01: 10 reactions and 8 genes.

1. acyl-carrier protein synthase, EC 2.7.8.7
   apoprotein + CoA => acyl carrier protein + H+ + adenosine 3,5-bismonophosphate(4-)  (cytosol)

2. 3-methyl-2-oxobutanoate hydroxymethyltransferase, EC 2.1.2.11
   3-methyl-2-oxobutanoate + H2O + 5,10-Methylenetetrahydrofolate => 2-Dehydropantoate + 5,6,7,8-Tetrahydrofolate  (cytosol)
   Genes: panB [B140_RS0109805]

3. 2 dehydropantoate 2 reductase, EC 1.1.1.169
   2-Dehydropantoate + H+ + NADPH <=> NADP+ + (R)-Pantoate  (cytosol)
   Genes: ilvC [B140_RS0106925]

4. pantothenate synthase, EC 6.3.2.1
   beta-alanine + ATP + (R)-Pantoate => AMP + H+ + (R)-Pantothenate + Diphosphate  (cytosol)
   Genes: panC [B140_RS0109800] or B140_RS11810

5. Pantothenate Kinase, EC 2.7.1.33
   ATP + (R)-Pantothenate => D-4-Phosphopantothenate + ADP + H+  (cytosol)
   Genes: coaA [B140_RS0108905]

6. Phosphopantothenate-Cysteine Ligase, EC 6.3.2.-, 6.3.2.5
   D-4-Phosphopantothenate + ATP + L-cysteine => N-((R)-4-Phosphopantothenoyl)-L-cysteine + AMP + H+ + Diphosphate  (cytosol)
   Genes: coaBC [B140_RS12285]

7. Phosphopantothenoylcysteine Decarboxylase, EC 4.1.1.36
   N-((R)-4-Phosphopantothenoyl)-L-cysteine + H+ => CO2 + Pantetheine 4-phosphate  (cytosol)
   Genes: coaBC [B140_RS12285] and coaBC [B140_RS12285]

8. Phosphopantetheine Adenylyltransferase (Ec 2.7.7.3)
   ATP + H+ + Pantetheine 4-phosphate => Dephospho-CoA + Diphosphate  (cytosol)
   Genes: coaD [B140_RS0106775]

9. Dephospho Coenzyme A Kinase, EC 2.7.1.24
   ATP + Dephospho-CoA => ADP + CoA + H+  (cytosol)
   Genes: coaE [B140_RS0106720]

10. (R)-4-Phosphopantothenate:L-Cysteine Ligase Ec:6.3.2.5
   D-4-Phosphopantothenate + CTP + L-cysteine => N-((R)-4-Phosphopantothenoyl)-L-cysteine + CMP + H+ + Diphosphate  (cytosol)
   Genes: coaBC [B140_RS12285]

Subsystem: CoA synthesis